Organism: Roseovarius azorensis. Proteins placed by automatic annotation (unreviewed entries).

Sub-pathway: phosphatidylglycerol from CDP-diacylglycerol
Step 2 of 2: phosphatidylglycerophosphatase (EC 3.1.3.27). Genes: SAMN05443999_11445 (A0A1H7W3X2)
  a 1,2-diacyl-sn-glycero-3-phospho-(1'-sn-glycero-3'-phosphate) + H2O = a 1,2-diacyl-sn-glycero-3-phospho-(1'-sn-glycerol) + phosphate [RHEA:33751]

Pathway: phosphatidylglycerol biosynthesis (phospholipid metabolism) in Roseovarius azorensis.
